Organism: Zoysia japonica ssp. nagirizaki
Source: MapMan bin assignment (PLAZA 5.0)

Component SecA2 (1):
Zjn_sc00031.1.g02980.1.sm.mkhc

MapMan bin: Protein translocation > chloroplast > inner envelope Sec2 post-import insertion system
Identifier: 23.1.4
Parent bin: Protein translocation > chloroplast
Child terms with annotated genes: Protein translocation > chloroplast > inner envelope Sec2 post-import insertion system > component SecA2 (1)
